Urea degradation in Luteococcus japonicus LSP_Lj1

Class: Nitrogen metabolism. Proteins placed by automatic annotation (unreviewed entries).

Sub-pathway: CO(2) and NH(3) from urea (urease route)
Step 1 of 1: urease (EC 3.5.1.5). Genes: ureC (FM114_07930, A0A1R4JJF9), ureA (FM114_07920, A0A1R4JJJ4), ureB (FM114_07925, A0A1R4JK81)
  urea + 2 H2O + H(+) = hydrogencarbonate + 2 NH4(+) [RHEA:20557]
